A KEGG organism pathway
Organism: Planctellipticum variicoloris (Prokaryotes > Bacteria > Planctomycetota > Planctellipticum)
Projected from a reference pathway through KEGG orthologs, so not all of it need apply to this organism.

## Reactions
Acetyl-CoA <=> Acetoacetyl-CoA. 2 Acetyl-CoA <=> CoA + Acetoacetyl-CoA (R00238, EC 2.3.1.9). Catalysed by acetyl-CoA C-acetyltransferase: SH412_005387.
4-Aminobutanoate <=> Succinate semialdehyde. 4-Aminobutanoate + 2-Oxoglutarate <=> Succinate semialdehyde + L-Glutamate (R01648, EC 2.6.1.19). Catalysed by 4-aminobutyrate aminotransferase: SH412_000374.
Succinate <=> Fumarate. Quinone + Succinate <=> Hydroquinone + Fumarate (R02164, EC 1.3.5.1). Catalysed by succinate dehydrogenase flavoprotein subunit: SH412_002615; succinate dehydrogenase iron-sulfur subunit: SH412_002614; succinate dehydrogenase cytochrome b subunit: SH412_002616.
Pyruvate => (S)-2-Acetolactate. (S)-2-Acetolactate + CO2 <=> 2 Pyruvate (R00226, EC 2.2.1.6). Catalysed by acetolactate synthase I/II/III large subunit: ilvB (SH412_001184); acetolactate synthase I/III small subunit: ilvN (SH412_001787).
(R)-Acetoin <=> (R,R)-Butane-2,3-diol. (R,R)-Butane-2,3-diol + NAD+ <=> (R)-Acetoin + NADH + H+ (R02946, EC 1.1.1.4). Catalysed by (R,R)-butanediol dehydrogenase / meso-butanediol dehydrogenase / diacetyl reductase: SH412_000104.
Diacetyl => (R)-Acetoin. (R)-Acetoin + NAD+ <=> Diacetyl + NADH + H+ (R02855, EC 1.1.1.303). Catalysed by (R,R)-butanediol dehydrogenase / meso-butanediol dehydrogenase / diacetyl reductase: SH412_000104.
Pyruvate => Acetyl-CoA. 2 Reduced ferredoxin + Acetyl-CoA + CO2 + 2 H+ <=> 2 Oxidized ferredoxin + Pyruvate + CoA (R01196, EC 1.2.7.1). Catalysed by pyruvate-ferredoxin/flavodoxin oxidoreductase: nifJ (SH412_002981).
Butanoyl-CoA <=> Butanoylphosphate. Butanoyl-CoA + Orthophosphate <=> CoA + Butanoylphosphate (R01174, EC 2.3.1.19). Catalysed by phosphate butyryltransferase: SH412_004897.
meso-2,3-Butanediol <=> (S)-Acetoin. meso-2,3-Butanediol + NAD+ <=> (S)-Acetoin + NADH + H+ (R10504, EC 1.1.1.-). Catalysed by (R,R)-butanediol dehydrogenase / meso-butanediol dehydrogenase / diacetyl reductase: SH412_000104.

This pathway is Butanoate metabolism - Planctellipticum variicoloris.
KEGG pathway pvar00650
Class: Metabolism > Carbohydrate metabolism
